L-methionine biosynthesis via salvage pathway in Niallia circulans

Class: Amino-acid biosynthesis. Proteins placed by automatic annotation (unreviewed entries).

Sub-pathway: S-methyl-5-thio-alpha-D-ribose 1-phosphate from S-methyl-5'-thioadenosine (hydrolase route)
Step 1 of 2: adenosylhomocysteine nucleosidase (EC 3.2.2.9); methylthioadenosine nucleosidase (EC 3.2.2.16). Genes: mtnN (ABW02_20030, A0A0J1IAM1)
  S-methyl-5'-thioadenosine + H2O = 5-(methylsulfanyl)-D-ribose + adenine [RHEA:13617]
  5'-deoxyadenosine + H2O = 5-deoxy-D-ribose + adenine [RHEA:29859]
  S-adenosyl-L-homocysteine + H2O = S-(5-deoxy-D-ribos-5-yl)-L-homocysteine + adenine [RHEA:17805]
